EMBL GEMs Mycobacterium palustre DSM 44572: Oxidative Phosphorylation
Organism: Mycobacterium palustre DSM 44572
25 reactions and 52 genes.
The model file names no subsystems; reactions are grouped by the subsystem or pathway that their identifiers have in BiGG, VMH, KEGG or MetaCyc, so a group may be only a fragment of its pathway.

1. Cytochrome oxidase bd (ubiquinol-8: 2 protons) (CYTBD)
   2 H+ [cytosol] + 0.5 O2 [cytosol] + Ubiquinol-8 [cytosol] => H2O [cytosol] + Ubiquinone-8 [cytosol] + 2 H+ [extracellular space]
   Genes: WP_085081147.1 and WP_085081148.1 and WP_085081149.1 and WP_085081150.1

2. Glucose dehydrogenase (ubiquinone-8 as acceptor) (periplasm) (GLCDpp)
   Ubiquinone-8 [cytosol] + D-Glucose [periplasm] + H2O [periplasm] => Ubiquinol-8 [cytosol] + D-Gluconate [periplasm] + H+ [periplasm]
   Genes: WP_085077271.1

3. Hydrogenase (ubiquinone-8: 2 protons) (HYD1)
   2 H+ [cytosol] + H2 [cytosol] + Ubiquinone-8 [cytosol] => Ubiquinol-8 [cytosol] + 2 H+ [extracellular space]
   Genes: WP_085076255.1 and WP_085080391.1

4. Hydrogenase (ubiquinone-8: 2 protons) (periplasm) (HYD1pp)
   2 H+ [cytosol] + H2 [cytosol] + Ubiquinone-8 [cytosol] => Ubiquinol-8 [cytosol] + 2 H+ [periplasm]
   Genes: WP_085076255.1 and WP_085080391.1

5. Hydrogenase (Demethylmenaquinone-8: 2 protons) (HYD3), EC 1.18.99.1
   2-Demethylmenaquinone 8 [cytosol] + 2 H+ [cytosol] + H2 [cytosol] => 2-Demethylmenaquinol 8 [cytosol] + 2 H+ [extracellular space]
   Genes: WP_085076255.1 and WP_085080391.1

6. Hydrogenase (Demethylmenaquinone-8: 2 protons) (periplasm) (HYD3pp), EC 1.18.99.1
   2-Demethylmenaquinone 8 [cytosol] + 2 H+ [cytosol] + H2 [cytosol] => 2-Demethylmenaquinol 8 [cytosol] + 2 H+ [periplasm]
   Genes: WP_085076255.1 and WP_085080391.1

7. L-Lactate dehydrogenase (ubiquinone) (L_LACD2), EC 1.1.2.3
   L-Lactate + Ubiquinone-8 => Pyruvate + Ubiquinol-8  (cytosol)
   Genes: WP_085076215.1 or WP_085079213.1

8. Pyruvate oxidase (POX)
   H2O + Pyruvate + Ubiquinone-8 => Acetate + CO2 + Ubiquinol-8  (cytosol)
   Genes: WP_085077637.1

9. NADH2r
   H+ + NADH + Ubiquinone => NAD+ + Ubiquinol  (cytosol)
   Genes: WP_047313174.1 and WP_085077158.1 and WP_085077159.1 and WP_085077160.1 and WP_085077161.1 and WP_085077162.1 and WP_085077163.1 and WP_085077165.1 and WP_085077166.1 and WP_085077167.1 and WP_085077168.1 and WP_085077175.1 and WP_085077176.1 and WP_085079466.1

10. NADH dehydrogenase (ubiquinone-8 ) (NADH5)
   H+ + NADH + Ubiquinone-8 => NAD+ + Ubiquinol-8  (cytosol)
   Genes: WP_085078813.1 or WP_085079232.1 or WP_085080770.1 or (WP_047313174.1 and WP_085077158.1 and WP_085077159.1 and WP_085077160.1 and WP_085077161.1 and WP_085077162.1 and WP_085077163.1 and WP_085077165.1 and WP_085077166.1 and WP_085077167.1 and WP_085077168.1 and WP_085077175.1 and WP_085077176.1 and WP_085079466.1)

11. NADH dehydrogenase (demethylmenaquinone-8 & 0 protons) (NADH9)
   2-Demethylmenaquinone 8 + H+ + NADH => 2-Demethylmenaquinol 8 + NAD+  (cytosol)
   Genes: WP_085079232.1 or (WP_047313174.1 and WP_085077158.1 and WP_085077159.1 and WP_085077160.1 and WP_085077161.1 and WP_085077162.1 and WP_085077163.1 and WP_085077165.1 and WP_085077166.1 and WP_085077167.1 and WP_085077168.1 and WP_085077175.1 and WP_085077176.1 and WP_085079466.1)

12. NADPH Quinone Reductase (Ubiquinone-8) (NADPHQR2)
   H+ + NADPH + Ubiquinone-8 => NADP+ + Ubiquinol-8  (cytosol)
   Genes: WP_085080749.1

13. NAD transhydrogenase (NADTRHD), EC 1.6.1.3
   NAD+ + NADPH => NADH + NADP+  (cytosol)
   Genes: WP_085080987.1 or (WP_085080627.1 and WP_085080628.1 and WP_085080629.1)

14. Nitrate reductase (Ubiquinol-8) (NO3R1)
   2 H+ [cytosol] + Nitrate [cytosol] + Ubiquinol-8 [cytosol] => H2O [cytosol] + Nitrite [cytosol] + Ubiquinone-8 [cytosol] + 2 H+ [extracellular space]
   Genes: WP_085078908.1 and WP_085078909.1 and WP_085078910.1 and WP_085078919.1

15. Nitrite Reductase (NADH) (NTRIR2x), EC 1.7.1.4
   5 H+ + 3 NADH + Nitrite => 2 H2O + 3 NAD+ + Ammonium  (cytosol)
   Genes: WP_085078314.1 and WP_085078315.1 and WP_085079961.1

16. QRr
   H+ + NADPH + Ubiquinone => NADP+ + Ubiquinol  (cytosol)
   Genes: WP_085079080.1

17. Thioredoxin reductase (NADPH) (TRDR), EC 1.8.1.9
   H+ + NADPH + Oxidized thioredoxin => NADP+ + Reduced thioredoxin  (cytosol)
   Genes: WP_085077691.1 or WP_085079361.1 or WP_085080736.1

18. Crotonobetainyl-CoA: carnitine CoA transferase (CRNCBCT), EC 2.8.3.21
   L-Carnitine + Crotonobetainyl-CoA <=> L-Carnitinyl-CoA + Crotonobetaine  (cytosol)
   Genes: WP_085076471.1

19. Carnityl-CoA dehydratse (CRNCDH), EC 4.2.1.149
   L-Carnitinyl-CoA <=> Crotonobetainyl-CoA + H2O  (cytosol)
   Genes: WP_085078883.1

20. CYO1a
   2 H+ [cytosol] + 2 Ferricytochrome c [cytosol] + Ubiquinol [cytosol] => 2 H+ [extracellular space] + 2 Ferrocytochrome c C42H53FeN8O6S2 [cytosol] + Ubiquinone [cytosol]
   Genes: WP_085077917.1 and WP_085077918.1 and WP_085077966.1

21. CYO1b
   0.5 O2 + 2 Ferrocytochrome c C42H53FeN8O6S2 => H2O + 2 Ferricytochrome c  (cytosol)
   Genes: WP_085077368.1 and WP_085077916.1 and WP_085077924.1 and WP_085080750.1

22. Hydrogenase (menaquinone8: 2 protons) (periplasm) (HYD2pp)
   2 H+ [cytosol] + H2 [cytosol] + Menaquinone 8 [cytosol] => Menaquinol 8 [cytosol] + 2 H+ [periplasm]
   Genes: WP_085076255.1 and WP_085080391.1

23. Nitrate reductase (Menaquinol-8) (NO3R2)
   2 H+ [cytosol] + Menaquinol 8 [cytosol] + Nitrate [cytosol] => H2O [cytosol] + Menaquinone 8 [cytosol] + Nitrite [cytosol] + 2 H+ [extracellular space]
   Genes: WP_085078908.1 and WP_085078909.1 and WP_085078910.1 and WP_085078919.1

24. L-Lactate dehydrogenase (menaquinone) (L_LACD3), EC 1.1.2.3
   L-Lactate + Menaquinone 8 => Menaquinol 8 + Pyruvate  (cytosol)
   Genes: WP_085076215.1 or WP_085079213.1

25. NADH dehydrogenase (menaquinone-8 & 0 protons) (NADH10)
   H+ + Menaquinone 8 + NADH => Menaquinol 8 + NAD+  (cytosol)
   Genes: WP_085079232.1 or (WP_047313174.1 and WP_085077158.1 and WP_085077159.1 and WP_085077160.1 and WP_085077161.1 and WP_085077162.1 and WP_085077163.1 and WP_085077165.1 and WP_085077166.1 and WP_085077167.1 and WP_085077168.1 and WP_085077175.1 and WP_085077176.1 and WP_085079466.1)